L-isoleucine biosynthesis in Xanthomonas albilineans GPE PC73

Class: Amino-acid biosynthesis. Proteins placed by automatic annotation (unreviewed entries).

Sub-pathway: L-isoleucine from 2-oxobutanoate
Step 1 of 4: acetolactate synthase (EC 2.2.1.6). Genes: ilvG (XALc_0758, D2UCH3)
  2 pyruvate + H(+) = (2S)-2-acetolactate + CO2 [RHEA:25249]
Step 2 of 4: ketol-acid reductoisomerase (NADP(+)) (EC 1.1.1.86); ketol-acid reductoisomerase [NAD(P)(+)] (EC 1.1.1.383). Genes: ilvC (XALc_0759, D2UCH4)
  (2R)-2,3-dihydroxy-3-methylbutanoate + NADP(+) = (2S)-2-acetolactate + NADPH + H(+) [RHEA:22068]
  (2R,3R)-2,3-dihydroxy-3-methylpentanoate + NADP(+) = (S)-2-ethyl-2-hydroxy-3-oxobutanoate + NADPH + H(+) [RHEA:13493]
Step 3 of 4: dihydroxy-acid dehydratase (EC 4.2.1.9). Genes: ilvD (XALc_2985, D2UGF1)
  (2R)-2,3-dihydroxy-3-methylbutanoate = 3-methyl-2-oxobutanoate + H2O [RHEA:24809]
  (2R,3R)-2,3-dihydroxy-3-methylpentanoate = (S)-3-methyl-2-oxopentanoate + H2O [RHEA:27694]
Step 4 of 4: branched-chain-amino-acid transaminase (EC 2.6.1.42). Genes: XALc_0476 (D2UB58)
  L-valine + 2-oxoglutarate = 3-methyl-2-oxobutanoate + L-glutamate [RHEA:24813]
  L-isoleucine + 2-oxoglutarate = (S)-3-methyl-2-oxopentanoate + L-glutamate [RHEA:24801]
  L-leucine + 2-oxoglutarate = 4-methyl-2-oxopentanoate + L-glutamate [RHEA:18321]
